Ethanolamine degradation in Mycolicibacterium grossiae

Class: Amine and polyamine degradation. Proteins placed by automatic annotation (unreviewed entries).

Member: ethanolamine ammonia-lyase (EC 4.3.1.7). Genes: eutC (BEL07_26285, A0A1E8PWY8), eutB (BEL07_26290, A0A1E8PXH7)
  ethanolamine = acetaldehyde + NH4(+) [RHEA:15313]
